Lipid metabolism > fatty acid biosynthesis > citrate shuttle > MPC pyruvate carrier complex > component MPC1
Schrenkiella parvula, MapMan bin assignment (PLAZA 5.0)

Identifier: 5.1.1.5.1
Parent bin: Lipid metabolism > fatty acid biosynthesis > citrate shuttle > MPC pyruvate carrier complex

Genes assigned to this bin (1):
- Sp6g24320
